Organism: Desulforamulus aeronauticus DSM 10349. Proteins placed by automatic annotation (unreviewed entries).

Sub-pathway: L-threonine from L-aspartate
Step 1 of 5: aspartate kinase (EC 2.7.2.4). Genes: SAMN02745123_01986 (A0A1M6SRT6), SAMN02745123_02596 (A0A1M6U6I5)
  L-aspartate + ATP = 4-phospho-L-aspartate + ADP [RHEA:23776]
Step 2 of 5: aspartate-semialdehyde dehydrogenase (EC 1.2.1.11). Genes: asd (SAMN02745123_02597, A0A1M6U6U7)
  L-aspartate 4-semialdehyde + phosphate + NADP(+) = 4-phospho-L-aspartate + NADPH + H(+) [RHEA:24284]
Step 3 of 5: homoserine dehydrogenase (EC 1.1.1.3). Genes: SAMN02745123_01988 (A0A1M6SRY4)
  L-homoserine + NADP(+) = L-aspartate 4-semialdehyde + NADPH + H(+) [RHEA:15761]
Step 4 of 5: homoserine kinase (EC 2.7.1.39). Genes: thrB (SAMN02745123_01987, A0A1M6SRV1)
  L-homoserine + ATP = O-phospho-L-homoserine + ADP + H(+) [RHEA:13985]

Pathway: L-threonine biosynthesis (amino-acid biosynthesis) in Desulforamulus aeronauticus DSM 10349.
